Organism: Eragrostis tef
Source: PlantRegMap
Method: promoter motif matches that lie in conserved elements or pass the FunTFBS conservation filter

Targets with a functional binding site (FunTFBS) (7):
snap_masked-scaffold7183-abinit-gene-0.10 maker-scaffold1067-snap-gene-0.33 maker-scaffold493-augustus-gene-2.19 maker-scaffold722-snap-gene-3.30 maker-scaffold1538-snap-gene-0.33 maker-scaffold4380-snap-gene-1.45 maker-scaffold8589-snap-gene-0.20

Targets with a motif in a conserved element (20):
maker-scaffold3442-augustus-gene-0.27, maker-scaffold8541-augustus-gene-0.10, maker-scaffold2045-augustus-gene-3.53, maker-scaffold3788-augustus-gene-1.20, maker-scaffold3705-augustus-gene-0.32, maker-scaffold762-augustus-gene-1.34, maker-scaffold763-augustus-gene-0.27, maker-scaffold2360-augustus-gene-0.48, maker-scaffold12799-snap-gene-0.11, augustus_masked-scaffold115-abinit-gene-2.9, maker-scaffold2533-snap-gene-2.22, maker-scaffold8462-augustus-gene-0.34, maker-scaffold287-snap-gene-0.46, maker-scaffold2177-snap-gene-1.31, snap_masked-scaffold3809-abinit-gene-0.20, maker-scaffold2244-augustus-gene-2.29, maker-scaffold8462-snap-gene-0.39, maker-scaffold2452-snap-gene-1.46, maker-scaffold328-snap-gene-0.35, maker-scaffold8353-snap-gene-0.34

Regulon: maker-scaffold3949-snap-gene-0.30 targets
